Pathway: Lysine biosynthesis - Staphylococcus ureilyticus
KEGG pathway sury00300
Organism: Staphylococcus ureilyticus (Prokaryotes > Bacteria > Bacilli > Staphylococcus)
Projected from a reference pathway through KEGG orthologs, so not all of it need apply to this organism.
Class: Metabolism > Amino acid metabolism

Lysine biosynthesis, acetyl-DAP pathway, aspartate => lysine (module M00525, partly present):
(1) L-Aspartate => 4-Phospho-L-aspartate. ATP + L-Aspartate <=> ADP + 4-Phospho-L-aspartate (R00480, EC 2.7.2.4). Catalysed by aspartate kinase: MUA21_05040, MUA21_05730.
(2) 4-Phospho-L-aspartate => L-Aspartate 4-semialdehyde. L-Aspartate 4-semialdehyde + Orthophosphate + NADP+ <=> 4-Phospho-L-aspartate + NADPH + H+ (R02291, EC 1.2.1.11). Catalysed by aspartate-semialdehyde dehydrogenase: MUA21_05735.
(3) L-Aspartate 4-semialdehyde => (2S,4S)-4-Hydroxy-2,3,4,5-tetrahydrodipicolinate. L-Aspartate 4-semialdehyde + Pyruvate <=> (2S,4S)-4-Hydroxy-2,3,4,5-tetrahydrodipicolinate + H2O (R10147, EC 4.3.3.7). Catalysed by 4-hydroxy-tetrahydrodipicolinate synthase: dapA (MUA21_05740).
(4) (2S,4S)-4-Hydroxy-2,3,4,5-tetrahydrodipicolinate => 2,3,4,5-Tetrahydrodipicolinate. 2,3,4,5-Tetrahydrodipicolinate + NAD+ + H2O <=> (2S,4S)-4-Hydroxy-2,3,4,5-tetrahydrodipicolinate + NADH + H+ (R04198, EC 1.17.1.8). Catalysed by 4-hydroxy-tetrahydrodipicolinate reductase: dapB (MUA21_05745). Alternatively: 2,3,4,5-Tetrahydrodipicolinate + NADP+ + H2O <=> (2S,4S)-4-Hydroxy-2,3,4,5-tetrahydrodipicolinate + NADPH + H+ (R04199, EC 1.17.1.8). Catalysed by 4-hydroxy-tetrahydrodipicolinate reductase: dapB.
(5) 2,3,4,5-Tetrahydrodipicolinate => N-Acetyl-L-2-amino-6-oxopimelate. 2,3,4,5-Tetrahydrodipicolinate + Acetyl-CoA + H2O <=> N-Acetyl-L-2-amino-6-oxopimelate + CoA (R04364, EC 2.3.1.89). Catalysed by tetrahydrodipicolinate N-acetyltransferase: dapD (MUA21_05750).
(6) N-Acetyl-L-2-amino-6-oxopimelate => N6-Acetyl-LL-2,6-diaminoheptanedioate. N6-Acetyl-LL-2,6-diaminoheptanedioate + 2-Oxoglutarate <=> N-Acetyl-L-2-amino-6-oxopimelate + L-Glutamate (R04467, EC 2.6.1.-). Catalysed by aminotransferase: MUA21_03745.
(7) N6-Acetyl-LL-2,6-diaminoheptanedioate <=> LL-2,6-Diaminoheptanedioate. Reaction R02733. No gene is listed for this step.
(8) LL-2,6-Diaminoheptanedioate <=> meso-2,6-Diaminoheptanedioate. Reaction R02735. No gene is listed for this step.
(9) meso-2,6-Diaminoheptanedioate => L-Lysine. meso-2,6-Diaminoheptanedioate <=> L-Lysine + CO2 (R00451, EC 4.1.1.20). Catalysed by diaminopimelate decarboxylase: lysA (MUA21_05765).

Further reactions:
- N-Succinyl-LL-2,6-diaminoheptanedioate => LL-2,6-Diaminoheptanedioate. N-Succinyl-LL-2,6-diaminoheptanedioate + H2O <=> Succinate + LL-2,6-Diaminoheptanedioate (R02734, EC 3.5.1.18). Catalysed by succinyl-diaminopimelate desuccinylase: pepV (MUA21_07480), MUA21_10840, MUA21_10935, MUA21_11540, MUA21_12900.
- UDP-N-acetylmuramoyl-L-alanyl-gamma-D-glutamyl-meso-2,6-diaminopimelate => UDP-N-acetylmuramoyl-L-alanyl-D-glutamyl-6-carboxy-L-lysyl-D-alanyl-D-alanine. ATP + UDP-N-acetylmuramoyl-L-alanyl-gamma-D-glutamyl-meso-2,6-diaminopimelate + D-Alanyl-D-alanine <=> ADP + Orthophosphate + UDP-N-acetylmuramoyl-L-alanyl-D-glutamyl-6-carboxy-L-lysyl-D-alanyl-D-alanine (R04617, EC 6.3.2.10). Catalysed by UDP-N-acetylmuramoyl-tripeptide--D-alanyl-D-alanine ligase: MUA21_08670.
- L-Homoserine <=> L-Aspartate 4-semialdehyde. L-Homoserine + NAD+ <=> L-Aspartate 4-semialdehyde + NADH + H+ (R01773, EC 1.1.1.3). Catalysed by homoserine dehydrogenase: MUA21_05045.
- L-Homoserine <=> L-Aspartate 4-semialdehyde. L-Homoserine + NADP+ <=> L-Aspartate 4-semialdehyde + NADPH + H+ (R01775, EC 1.1.1.3). Catalysed by homoserine dehydrogenase: MUA21_05045.
